Organism: Flavobacterium terrigena. Proteins placed by automatic annotation (unreviewed entries).

Other members. Genes: SAMN05660918_1663 (A0A1H6TIM3)

Pathway: UDP-alpha-D-xylose biosynthesis (nucleotide-sugar biosynthesis) in Flavobacterium terrigena.
